Organism: Vigna angularis var. angularis. Proteins placed by automatic annotation (unreviewed entries).

Sub-pathway: lipid IV(A) from (3R)-3-hydroxytetradecanoyl-[acyl-carrier-protein] and UDP-N-acetyl-alpha-D-glucosamine
Step 2 of 6: UDP-3-O-acyl-N-acetylglucosamine deacetylase (EC 3.5.1.108). Genes: Vigan.10G037200 (VIGAN_10037200, A0A0S3T1H7)
  a UDP-3-O-[(3R)-3-hydroxyacyl]-N-acetyl-alpha-D-glucosamine + H2O = a UDP-3-O-[(3R)-3-hydroxyacyl]-alpha-D-glucosamine + acetate [RHEA:67816]

Not placed at a step:
Other members. Genes: Vigan.05G216200 (VIGAN_05216200, A0A0S3S736)

Pathway: lipid IV(A) biosynthesis (glycolipid biosynthesis) in Vigna angularis var. angularis.
